Glycolysis in Oxynema aestuarii AP17

Genome GCF_012295525.1 (Cyanobacteriota); 12 of 18 orthologous groups present.

- Glk, Glucokinase (COG0837; EC 2.7.1.2): HCG48_RS19745 (WP_168570696.1, 339 aa)
- Pgi, Glucose-6-phosphate isomerase (COG0166; EC 5.3.1.9): HCG48_RS22215 (WP_168571127.1, 528 aa)
- PfkA, 6-phosphofructokinase, ATP- or PPi-dependent (COG0205; EC 2.7.1.11;EC 2.7.1.90): HCG48_RS15665 (WP_168569992.1, 767 aa), HCG48_RS15675 (WP_168569994.1, 413 aa)
- RbsK, 6-phosphofructokinase, ribokinase family (COG0524; EC 2.7.1.11): HCG48_RS06325 (WP_168568390.1, 314 aa), HCG48_RS06500 (WP_168568422.1, 294 aa), HCG48_RS22085 (WP_168571103.1, 327 aa), HCG48_RS24250 (WP_168571472.1, 325 aa), HCG48_RS24395 (WP_168571500.1, 319 aa)
- Fba, Fructose bisphosphate aldolase, class II (COG0191; EC 4.1.2.13): HCG48_RS16940 (WP_168570206.1, 360 aa)
- TpiA, Triosephosphate isomerase (COG0149; EC 5.3.1.1): HCG48_RS14055 (WP_168571884.1, 241 aa)
- GapA, Glyceraldehyde-3-phosphate dehydrogenase (COG0057; EC 1.2.1.12): HCG48_RS12705 (WP_168569491.1, 341 aa), HCG48_RS22255 (WP_168571135.1, 338 aa)
- Pgk, 3-phosphoglycerate kinase (COG0126; EC 2.7.2.3): HCG48_RS01685 (WP_168567613.1, 401 aa)
- GpmA, Phosphoglycerate mutase, BPG-dependent (COG0588; EC 5.4.2.11): HCG48_RS09260 (WP_168568902.1, 231 aa)
- GpmI, Phosphoglycerate mutase, BPG-independent (COG0696; EC 5.4.2.12): HCG48_RS23655 (WP_168571369.1, 532 aa)
- Eno, Enolase (COG0148; EC 4.2.1.11): HCG48_RS22095 (WP_168572020.1, 428 aa)
- PykF, Pyruvate kinase (COG0469; EC 2.7.1.40): HCG48_RS01505 (WP_168567578.1, 595 aa), HCG48_RS05640 (WP_168568273.1, 473 aa)
Not found in this genome: Hxk (COG5026), OxdD (COG2140), Pfk2 (COG4809), Fba1 (COG3588), FbaB (COG1830), ApgM (COG3635)
